Reactions with no subsystem in unclassified Ruminococcaceae (metagenomic species pangenome msp_0664) (part 1 of 2)
Subsystem of Gut microbiome atlas model msp_0664, a genome-scale metabolic model of unclassified Ruminococcaceae (metagenomic species pangenome msp_0664). It holds 396 reactions.

1. CoA:NAD+ oxidoreductase (rxn00067), EC 1.8.1.14
   NADH + H+ + CoA-disulfide => NAD + 2 CoA  (cytosol)

2. Triphosphate phosphohydrolase (rxn00106), EC 3.6.1.25, 3.6.1.1
   Phosphate + PPi => H2O + Triphosphate  (cytosol)

3. adenylate kinase (Inorganic triphosphate) (rxn10052), EC 2.7.4.3
   AMP + H+ + Triphosphate <=> ADP + PPi  (cytosol)

4. Adenosine 3',5'-bisphosphate 3'(2')-phosphohydrolase (rxn00137), EC 3.1.3.7
   H2O + Adenosine 3-5-bisphosphate => Phosphate + AMP + H+  (cytosol)

5. S-Adenosyl-L-homocysteine aminohydrolase (rxn00142), EC 3.5.4.28
   NH3 + S-Inosyl-L-homocysteine => H2O + S-Adenosyl-homocysteine + H+  (cytosol)

6. uroporphyrinogen methyltransferase (rxn09557), EC 2.1.1.107
   2 S-Adenosyl-L-methionine + UroporphyrinogenIII <=> 2 S-Adenosyl-homocysteine + 4 H+ + Sirohydrochlorin  (cytosol)

7. S-adenosyl-L-methionine:dTDP-3-amino-3,4,6-trideoxy-D-glucoseN-methyltransferase (dTDP-D-desosamine-forming) (rxn14328), EC 2.1.1.-
   2 S-Adenosyl-L-methionine + dTDP-3-amino-3,4,6-trideoxy-D-glucose <=> 2 S-Adenosyl-homocysteine + dTDP-alpha-D-desosamine  (cytosol)

8. sirohydrochlorin ferrochelatase (rxn12221)
   Fe2+ + Sirohydrochlorin <=> 2 H+ + Siroheme  (cytosol)

9. Biomass_Bacteria
   54.613 H2O + 59.98 ATP + 0.001787 NAD + 4.5e-05 NADH + 0.000335 NADPH + 0.000112 NADP + 0.000168 CoA + 0.01128 NH3 + 0.000223 FAD + 0.000223 Pyridoxal phosphate + 0.000223 S-Adenosyl-L-methionine + 0.000279 Acetyl-CoA + 0.2557 L-Glutamate + 0.000223 Heme + 0.003008 Mn2+ + 0.5953 Glycine + 0.003008 Zn2+ + 0.4991 L-Alanine + 0.2091 GTP + 0.3334 L-Lysine + 0.2342 L-Aspartate + 0.000223 GSH + 0.00376 Sulfate + 0.2874 L-Arginine + 0.1298 CTP + 0.2557 L-Glutamine + 0.2097 L-Serine + 0.000223 TPP + 0.003008 Cu2+ + 0.1493 L-Methionine + 0.1401 UTP + 0.004512 Ca2+ + 0.05523 L-Tryptophan + 0.18 L-Phenylalanine + 0.134 L-Tyrosine + 3.1e-05 Malonyl-CoA + 9.8e-05 Succinyl-CoA + 0.08899 L-Cysteine + 0.000223 Tetrahydrofolate + 0.004512 Cl- + 0.4378 L-Leucine + 0.02481 dATP + 0.03327 Putrescine + 0.0921 L-Histidine + 0.000223 5-10-Methylenetetrahydrofolate + 0.2148 L-Proline + 0.2342 L-Asparagine + 0.003008 Co2+ + 0.4119 L-Valine + 0.2465 L-Threonine + 0.000223 10-Formyltetrahydrofolate + 0.000223 Chorismate + 0.000223 Riboflavin + 0.02561 dGTP + 0.007519 Mg + 0.006744 Spermidine + 0.2823 L-Isoleucine + 0.000223 5-Methyltetrahydrofolate + 0.02561 dCTP + 0.02481 TTP + 0.000223 Siroheme + 5.5e-05 Bactoprenyl diphosphate + 0.006767 Fe2+ + 0.006767 fe3 + 0.001345 two linked disacharide tripeptide murein units (uncrosslinked, middle of chain) + 0.000605 two disacharide linked murein units, tripeptide crosslinked tetrapeptide (A2pm->D-ala) (middle of chain) + 0.005381 two linked disacharide tetrapeptide murein units (uncrosslinked, middle of chain) + 0.005448 two disacharide linked murein units, tetrapeptide corsslinked tetrapeptide (A2pm->D-ala) (middle of chain) + 0.000673 three disacharide linked murein units (tetrapeptide crosslinked tetrapeptide (A2pm->D-ala) & tetrapeptide corsslinked tetrapeptide (A2pm->D-ala)) (middle of chain) => 59.81 ADP + 58.8062 Phosphate + 0.7498 PPi + 59.81 H+ + Biomass  (cytosol)

10. D-Glucose-6-phosphate ketol-isomerase (rxn00558), EC 5.3.1.9
   D-glucose-6-phosphate <=> D-fructose-6-phosphate  (cytosol)

11. CTP:D-fructose-6-phosphate 1-phosphotransferase (rxn00554), EC 2.7.1.11
   CTP + D-fructose-6-phosphate => CDP + D-fructose-1,6-bisphosphate  (cytosol)

12. CTP:pyruvate O2-phosphotransferase (rxn00411), EC 2.7.1.40
   Phosphoenolpyruvate + CDP => Pyruvate + CTP  (cytosol)

13. N5-(L-1-carboxyethyl)-L-ornithine:NADP+ oxidoreductase (rxn00466), EC 1.5.1.24
   NADPH + Pyruvate + Ornithine + H+ => H2O + NADP + N5-(L-1-Carboxyethyl)-L-ornithine  (cytosol)

14. Cystathionine L-homocysteine-lyase (deaminating) (rxn00950), EC 4.4.1.8
   H2O + Cystathionine <=> NH3 + Pyruvate + Homocysteine  (cytosol)

15. 2-Acetolactate pyruvate-lyase (carboxylating) (rxn02185), EC 2.2.1.6
   TPP + ALCTT <=> Pyruvate + 2-Hydroxyethyl-ThPP  (cytosol)

16. rxn05938, EC 1.2.7.1
   CoA + Pyruvate + Oxidizedferredoxin => CO2 + Acetyl-CoA + H+ + Reducedferredoxin  (cytosol)

17. Acetyl-CoA:maltose O-acetyltransferase (rxn01133), EC 2.3.1.79
   Acetyl-CoA + Maltose => CoA + Acetyl-maltose  (cytosol)

18. Acyl-CoA:beta-D-galactoside 6-acetyltransferase (rxn06190), EC 2.3.1.18
   Acetyl-CoA + beta-D-Galactoside => CoA + 6-Acetyl-beta-D-galactoside  (cytosol)

19. Acetyl-CoA:S-substituted L-cysteine N-acetyltransferase (rxn06824), EC 2.3.1.80
   Acetyl-CoA + R-S-Alanine => CoA + Mercapturonate  (cytosol)

20. D-glucose O-acetyltransferase (rxn08607), EC 2.3.1.79
   Acetyl-CoA + D-Glucose => CoA + 6-Acetyl-D-glucose  (cytosol)

21. acetyl-CoA:phosphinothricin N-acetyltransferase (rxn14279), EC 2.3.1.183
   Acetyl-CoA + Phosphinothricin <=> CoA + N-Acetylphinothricin  (cytosol)

22. L-Glutamate:ferredoxin oxidoreductase (transaminating) (rxn05760), EC 1.4.7.1
   2 L-Glutamate + Oxidizedferredoxin <=> 2-Oxoglutarate + L-Glutamine + 2 H+ + Reducedferredoxin  (cytosol)

23. Oxalosuccinate:NADP+ oxidoreductase (decarboxylating) (rxn05794), EC 1.1.1.42
   NADPH + CO2 + 2-Oxoglutarate => NADP + 2 H+ + Oxalosuccinate  (cytosol)

24. 2-oxoglutarate synthase (rev) (rxn05939), EC 1.2.7.3
   CO2 + H+ + Succinyl-CoA + Reducedferredoxin <=> CoA + 2-Oxoglutarate + Oxidizedferredoxin  (cytosol)

25. rxn11732, EC 1.1.1.95
   NADH + 2-Oxoglutarate + H+ => NAD + 2-Hydroxyglutarate  (cytosol)

26. Reduced ferredoxin:H+ oxidoreductase (rxn05759), EC 1.12.7.2
   2 Oxidizedferredoxin + H2 => 2 H+ + 2 Reducedferredoxin  (cytosol)

27. Ferredoxin:NADP+ oxidoreductase (rxn05937), EC 1.18.1.2
   NADP + H+ + Reducedferredoxin <=> NADPH + Oxidizedferredoxin  (cytosol)

28. 2-oxobutanoate:ferredoxin 2-oxidoreductase (CoA-propionylating) (rxn05940), EC 1.2.7.1, 1.2.7.2
   CoA + 2-Oxobutyrate + Oxidizedferredoxin <=> CO2 + H+ + Propionyl-CoA + Reducedferredoxin  (cytosol)

29. Phosphoenolpyruvate:protein-L-histidine N-pros-phosphotransferase (rxn06200), EC 2.7.3.9
   Pyruvate + H+ + Protein N-pros-phosphohistidine => Phosphoenolpyruvate + Protein histidine  (cytosol)

30. UTP:pyruvate O2-phosphotransferase (rxn00460), EC 2.7.1.40
   UDP + Phosphoenolpyruvate => Pyruvate + UTP  (cytosol)

31. PDH2 (rxn10951), EC 1.2.7.1
   CoA + Pyruvate + FMN + H+ => CO2 + Acetyl-CoA + FMNH2  (cytosol)

32. TMDSf (rxn11007), EC 2.1.1.45
   5-10-Methylenetetrahydrofolate + dUMP + FMNH2 <=> FMN + Tetrahydrofolate + dTMP  (cytosol)

33. rxn90004, EC 2.7.1.40
   Pyruvate + dCTP <=> Phosphoenolpyruvate + dCDP  (cytosol)

34. ITP:pyruvate O2-phosphotransferase (rxn00517), EC 2.7.1.40
   Phosphoenolpyruvate + IDP => Pyruvate + ITP  (cytosol)

35. rxn90005, EC 2.7.1.40
   Pyruvate + TTP <=> Phosphoenolpyruvate + dTDP  (cytosol)

36. ITP:D-fructose-6-phosphate 1-phosphotransferase (rxn00557), EC 2.7.1.11
   ITP + D-fructose-6-phosphate => IDP + D-fructose-1,6-bisphosphate  (cytosol)

37. adentylate kinase (ITP) (rxn08067), EC 2.7.4.3
   AMP + ITP <=> ADP + IDP  (cytosol)

38. ITP:Sedoheptulose 7-phosphate 1-phosphotransferase (rxn01348), EC 2.7.1.11
   ITP + Sedoheptulose7-phosphate => IDP + Sedoheptulose 1,7-bisphosphate  (cytosol)

39. UTP:D-fructose-6-phosphate 1-phosphotransferase (rxn00556), EC 2.7.1.11
   UTP + D-fructose-6-phosphate => UDP + D-fructose-1,6-bisphosphate  (cytosol)

40. UTP:Sedoheptulose 7-phosphate 1-phosphotransferase (rxn01347), EC 2.7.1.11
   UTP + Sedoheptulose7-phosphate => UDP + Sedoheptulose 1,7-bisphosphate  (cytosol)

41. UDP-N-acetylglucosamine diphosphorylase (rxn09486), EC 2.7.7.23
   UTP + N-Acetyl-D-glucosamine1-phosphate <=> PPi + UDP-N-acetyl-D-galactosamine  (cytosol)

42. (S)-2-Aceto-2-hydroxybutanoate pyruvate-lyase (carboxylating) (rxn03194), EC 2.2.1.6
   2-Oxobutyrate + 2-Hydroxyethyl-ThPP => TPP + 2-Aceto-2-hydroxybutanoate  (cytosol)

43. D-xylulose-5-phosphate:thiamin diphosphate (rxn04676), EC 2.2.1.1, 2.2.1.3
   TPP + D-Xylulose5-phosphate <=> Glyceraldehyde3-phosphate + 2-(1,2-Dihydroxyethyl)-TPP  (cytosol)

44. D-Sedoheptulose-7-phosphate:thiamin diphosphate (rxn04678), EC 2.2.1.1
   TPP + Sedoheptulose7-phosphate <=> ribose-5-phosphate + 2-(1,2-Dihydroxyethyl)-TPP  (cytosol)

45. CTP:Sedoheptulose 7-phosphate 1-phosphotransferase (rxn01346), EC 2.7.1.11
   CTP + Sedoheptulose7-phosphate => CDP + Sedoheptulose 1,7-bisphosphate  (cytosol)

46. CDP-diacylglycerol synthetase (n-C12:0) (rxn08306), EC 2.7.7.41
   CTP + 1,2-didodecanoyl-sn-glycerol 3-phosphate <=> PPi + CDP-1,2-didodecanoylglycerol  (cytosol)

47. Phosphatidylglycerol synthase (n-C12:0) (rxn09108), EC 2.7.8.5
   Glycerol-3-phosphate + CDP-1,2-didodecanoylglycerol <=> CMP + Phosphatidylglycerophosphate didodecanoyl  (cytosol)

48. Phosphatidylserine syntase (n-C12:0) (rxn09205), EC 2.7.8.8
   L-Serine + CDP-1,2-didodecanoylglycerol => CMP + H+ + phosphatidylserine didodecanoyl  (cytosol)

49. Phosphatidylserine decarboxylase (n-C12:0) (rxn09197), EC 4.1.1.65
   2 H+ + phosphatidylserine didodecanoyl <=> CO2 + phosphatidylethanolamine didodecanoyl  (cytosol)

50. CDP-diacylglycerol synthetase (n-C14:0) (rxn08307), EC 2.7.7.41
   CTP + 1,2-ditetradecanoyl-sn-glycerol 3-phosphate <=> PPi + CDP-1,2-ditetradecanoylglycerol  (cytosol)

51. Phosphatidylglycerol synthase (n-C14:0) (rxn09109), EC 2.7.8.5
   Glycerol-3-phosphate + CDP-1,2-ditetradecanoylglycerol <=> CMP + Phosphatidylglycerophosphate ditetradecanoyl  (cytosol)

52. Phosphatidylserine syntase (n-C14:0) (rxn09206), EC 2.7.8.8
   L-Serine + CDP-1,2-ditetradecanoylglycerol => CMP + H+ + phosphatidylserine ditetradecanoyl  (cytosol)

53. Phosphatidylserine decarboxylase (n-C14:0) (rxn09198), EC 4.1.1.65
   2 H+ + phosphatidylserine ditetradecanoyl <=> CO2 + phosphatidylethanolamine ditetradecanoyl  (cytosol)

54. CDP-diacylglycerol synthetase (n-C14:1) (rxn08308), EC 2.7.7.41
   CTP + 1,2-ditetradec-7-enoyl-sn-glycerol 3-phosphate <=> PPi + CDP-1,2-ditetradec-7-enoylglycerol  (cytosol)

55. Phosphatidylglycerol synthase (n-C14:1) (rxn09110), EC 2.7.8.5
   Glycerol-3-phosphate + CDP-1,2-ditetradec-7-enoylglycerol <=> CMP + Phosphatidylglycerophosphate ditetradec-7-enoyl  (cytosol)

56. Phosphatidylserine syntase (n-C14:1) (rxn09207), EC 2.7.8.8
   L-Serine + CDP-1,2-ditetradec-7-enoylglycerol => CMP + H+ + phosphatidylserine ditetradec-7-enoyl  (cytosol)

57. Phosphatidylserine decarboxylase (n-C14:1) (rxn09199), EC 4.1.1.65
   2 H+ + phosphatidylserine ditetradec-7-enoyl <=> CO2 + phosphatidylethanolamine ditetradec-7-enoyl  (cytosol)

58. CDP-diacylglycerol synthetase (n-C16:0) (rxn08309), EC 2.7.7.41
   CTP + 1,2-dihexadecanoyl-sn-glycerol 3-phosphate <=> PPi + CDP-1,2-dihexadecanoylglycerol  (cytosol)

59. Phosphatidylglycerol synthase (n-C16:0) (rxn09111), EC 2.7.8.5
   Glycerol-3-phosphate + CDP-1,2-dihexadecanoylglycerol => CMP + Phosphatidylglycerophosphate dihexadecanoyl  (cytosol)

60. Phosphatidylserine syntase (n-C16:0) (rxn09208), EC 2.7.8.8
   L-Serine + CDP-1,2-dihexadecanoylglycerol => CMP + H+ + phosphatidylserine dihexadecanoyl  (cytosol)

61. Phosphatidylserine decarboxylase (n-C16:0) (rxn09200), EC 4.1.1.65
   2 H+ + phosphatidylserine dihexadecanoyl <=> CO2 + phosphatidylethanolamine dihexadecanoyl  (cytosol)

62. CDP-diacylglycerol synthetase (n-C16:1) (rxn08310), EC 2.7.7.41
   CTP + 1,2-dihexadec-9-enoyl-sn-glycerol 3-phosphate <=> PPi + CDP-1,2-dihexadec-9-enoylglycerol  (cytosol)

63. Phosphatidylglycerol synthase (n-C16:1) (rxn09112), EC 2.7.8.5
   Glycerol-3-phosphate + CDP-1,2-dihexadec-9-enoylglycerol <=> CMP + Phosphatidylglycerophosphate dihexadec-9-enoyl  (cytosol)

64. Phosphatidylserine syntase (n-C16:1) (rxn09209), EC 2.7.8.8
   L-Serine + CDP-1,2-dihexadec-9-enoylglycerol => CMP + H+ + phosphatidylserine dihexadec-9-enoyl  (cytosol)

65. Phosphatidylserine decarboxylase (n-C16:1) (rxn09201), EC 4.1.1.65
   2 H+ + phosphatidylserine dihexadec-9-enoyl <=> CO2 + phosphatidylethanolamine dihexadec-9enoyl  (cytosol)

66. cyclopropane fatty acid synthase (Phosphatidylethanolamine, n-C16:0) (rxn08206), EC 2.1.1.79
   2 S-Adenosyl-L-methionine + phosphatidylethanolamine dihexadec-9enoyl => 2 S-Adenosyl-homocysteine + 3 H+ + cyclopropane phosphatidylethanolamine dihexadec-9,10-cyclo-anoyl  (cytosol)

67. CDP-diacylglycerol synthetase (n-C18:0) (rxn08311), EC 2.7.7.41
   CTP + 1,2-dioctadecanoyl-sn-glycerol 3-phosphate <=> PPi + CDP-1,2-dioctadecanoylglycerol  (cytosol)

68. Phosphatidylglycerol synthase (n-C18:0) (rxn09113), EC 2.7.8.5
   Glycerol-3-phosphate + CDP-1,2-dioctadecanoylglycerol <=> CMP + Phosphatidylglycerophosphate dioctadecanoyl  (cytosol)

69. Phosphatidylserine syntase (n-C18:0) (rxn09210), EC 2.7.8.8
   L-Serine + CDP-1,2-dioctadecanoylglycerol => CMP + H+ + phosphatidylserine dioctadecanoyl  (cytosol)

70. Phosphatidylserine decarboxylase (n-C18:0) (rxn09202), EC 4.1.1.65
   2 H+ + phosphatidylserine dioctadecanoyl <=> CO2 + phosphatidylethanolamine dioctadecanoyl  (cytosol)

71. CDP-diacylglycerol synthetase (n-C18:1) (rxn08312), EC 2.7.7.41
   CTP + 1,2-dioctadec-11-enoyl-sn-glycerol 3-phosphate <=> PPi + CDP-1,2-dioctadec-11-enoylglycerol  (cytosol)

72. Phosphatidylglycerol synthase (n-C18:1) (rxn09114), EC 2.7.8.5
   Glycerol-3-phosphate + CDP-1,2-dioctadec-11-enoylglycerol <=> CMP + Phosphatidylglycerophosphate dioctadec-11-enoyl  (cytosol)

73. Phosphatidylserine syntase (n-C18:1) (rxn09211), EC 2.7.8.8
   L-Serine + CDP-1,2-dioctadec-11-enoylglycerol => CMP + H+ + phosphatidylserine dioctadec-11-enoyl  (cytosol)

74. Phosphatidylserine decarboxylase (n-C18:1) (rxn09203), EC 4.1.1.65
   2 H+ + phosphatidylserine dioctadec-11-enoyl <=> CO2 + phosphatidylethanolamine dioctadec-11-enoyl  (cytosol)

75. cyclopropane fatty acid synthase (Phosphatidylethanolamine, n-C18:0) (rxn08208), EC 2.1.1.79
   2 S-Adenosyl-L-methionine + phosphatidylethanolamine dioctadec-11-enoyl => 2 S-Adenosyl-homocysteine + 3 H+ + cyclopropane phosphatidylethanolamine dioctadec-11,12-cyclo-anoyl  (cytosol)

76. ribonucleoside-triphosphate reductase (CTP) (flavodoxin) (rxn09237)
   CTP + flavodoxin (reduced) <=> H2O + dCTP + flavodoxin (oxidized)  (cytosol)

77. flavodoxin reductase (NADPH) (rxn08519), EC 1.18.1.2
   NADPH + H+ + flavodoxin (oxidized) <=> NADP + flavodoxin (reduced)  (cytosol)

78. ribonucleoside-triphosphate reductase (ATP) (flavodoxin) (rxn09235)
   ATP + flavodoxin (reduced) <=> H2O + dATP + flavodoxin (oxidized)  (cytosol)

79. rxn90003, EC 2.7.2.3
   H+ + dATP + 3-Phosphoglycerate <=> dADP + 1,3-Bisphospho-D-glycerate  (cytosol)

80. rxn90002, EC 2.7.2.3
   H+ + 3-Phosphoglycerate + dGTP <=> 1,3-Bisphospho-D-glycerate + dGDP  (cytosol)

81. mevalonate kinase (ctp) (rxn09616), EC 2.7.1.36
   CTP + Mevalonic acid => CDP + 5-phosphomevalonate  (cytosol)

82. phosphopantothenate-cysteine ligase (rxn10003), EC 6.3.2.5
   CTP + L-Cysteine + 4-phosphopantothenate => Phosphate + H+ + CDP + (R)-4'-Phosphopantothenoyl-L-cysteine  (cytosol)

83. isoheptadecanoyl-phosphatidate cytidylyltransferase (rxn10220), EC 2.7.7.41
   CTP + 1,2-diisoheptadecanoyl-sn-glycerol 3-phosphate <=> PPi + CDP-1,2-diisoheptadecanoylglycerol  (cytosol)

84. isoheptadecanoyl-CDPdiacylglycerol-serine O-phosphatidyltransferase (rxn10226), EC 2.7.8.8
   L-Serine + CDP-1,2-diisoheptadecanoylglycerol => CMP + H+ + Diisoheptadecanoylphosphatidylserine  (cytosol)

85. isoheptadecanoyl-CDPdiacylglycerol:sn-glycerol-3-phosphate 3-phosphatidyltransferase (rxn10259), EC 2.7.8.5
   Glycerol-3-phosphate + CDP-1,2-diisoheptadecanoylglycerol => CMP + Diisoheptadecanoylphosphatidylglycerophosphate  (cytosol)

86. anteisoheptadecanoyl-phosphatidate cytidylyltransferase (rxn10221), EC 2.7.7.41
   CTP + 1,2-dianteisoheptadecanoyl-sn-glycerol 3-phosphate <=> PPi + CDP-1,2-dianteisoheptadecanoylglycerol  (cytosol)

87. anteisoheptadecanoyl-CDPdiacylglycerol-serine O-phosphatidyltransferase (rxn10227), EC 2.7.8.8
   L-Serine + CDP-1,2-dianteisoheptadecanoylglycerol => CMP + H+ + Dianteisoheptadecanoylphosphatidylserine  (cytosol)

88. anteisoheptadecanoyl-CDPdiacylglycerol:sn-glycerol-3-phosphate 3-phosphatidyltransferase (rxn10260), EC 2.7.8.5
   Glycerol-3-phosphate + CDP-1,2-dianteisoheptadecanoylglycerol => CMP + Dianteisoheptadecanoylphosphatidylglycerophosphate  (cytosol)

89. isotetradecanoyl-phosphatidate cytidylyltransferase (rxn10222), EC 2.7.7.41
   CTP + 1,2-diisotetradecanoyl-sn-glycerol 3-phosphate <=> PPi + CDP-1,2-diisotetradecanoylglycerol  (cytosol)

90. isotetradecanoyl-CDPdiacylglycerol-serine O-phosphatidyltransferase (rxn10228), EC 2.7.8.8
   L-Serine + CDP-1,2-diisotetradecanoylglycerol => CMP + H+ + Diisotetradecanoylphosphatidylserine  (cytosol)

91. isotetradecanoyl-CDPdiacylglycerol:sn-glycerol-3-phosphate 3-phosphatidyltransferase (rxn10261), EC 2.7.8.5
   Glycerol-3-phosphate + CDP-1,2-diisotetradecanoylglycerol => CMP + Diisotetradecanoylphosphatidylglycerophosphate  (cytosol)

92. isopentadecanoyl-phosphatidate cytidylyltransferase (rxn10223), EC 2.7.7.41
   CTP + 1,2-diisopentadecanoyl-sn-glycerol 3-phosphate <=> PPi + CDP-1,2-diisopentadecanoylglycerol  (cytosol)

93. isopentadecanoyl-CDPdiacylglycerol-serine O-phosphatidyltransferase (rxn10229), EC 2.7.8.8
   L-Serine + CDP-1,2-diisopentadecanoylglycerol => CMP + H+ + Diisopentadecanoylphosphatidylserine  (cytosol)

94. isopentadecanoyl-CDPdiacylglycerol:sn-glycerol-3-phosphate 3-phosphatidyltransferase (rxn10262), EC 2.7.8.5
   Glycerol-3-phosphate + CDP-1,2-diisopentadecanoylglycerol => CMP + Diisopentadecanoylphosphatidylglycerophosphate  (cytosol)

95. anteisopentadecanoyl-phosphatidate cytidylyltransferase (rxn10224), EC 2.7.7.41
   CTP + 1,2-dianteisopentadecanoyl-sn-glycerol 3-phosphate <=> PPi + CDP-1,2-dianteisopentadecanoylglycerol  (cytosol)

96. anteisopentadecanoyl-CDPdiacylglycerol-serine O-phosphatidyltransferase (rxn10230), EC 2.7.8.8
   L-Serine + CDP-1,2-dianteisopentadecanoylglycerol => CMP + H+ + Dianteisopentadecanoylphosphatidylserine  (cytosol)

97. anteisopentadecanoyl-CDPdiacylglycerol:sn-glycerol-3-phosphate 3-phosphatidyltransferase (rxn10263), EC 2.7.8.5
   Glycerol-3-phosphate + CDP-1,2-dianteisopentadecanoylglycerol => CMP + Dianteisopentadecanoylphosphatidylglycerophosphate  (cytosol)

98. isohexadecanoyl-phosphatidate cytidylyltransferase (rxn10225), EC 2.7.7.41
   CTP + 1,2-diisohexadecanoyl-sn-glycerol 3-phosphate <=> PPi + CDP-1,2-diisohexadecanoylglycerol  (cytosol)

99. isohexadecanoyl-CDPdiacylglycerol-serine O-phosphatidyltransferase (rxn10231), EC 2.7.8.8
   L-Serine + CDP-1,2-diisohexadecanoylglycerol => CMP + H+ + Diisohexadecanoylphosphatidylserine  (cytosol)

100. isohexadecanoyl-CDPdiacylglycerol:sn-glycerol-3-phosphate 3-phosphatidyltransferase (rxn10264), EC 2.7.8.5
   Glycerol-3-phosphate + CDP-1,2-diisohexadecanoylglycerol => CMP + Diisohexadecanoylphosphatidylglycerophosphate  (cytosol)

101. D-Mannose-6-phosphate ketol-isomerase (rxn00559), EC 5.3.1.8
   D-mannose-6-phosphate <=> D-fructose-6-phosphate  (cytosol)

102. trans-1,2-dihydrobenzene-1,2-diol:NADP+ oxidoreductase (rxn00585), EC 1.3.1.20
   NADP + trans-1,2-Dihydrobenzene-1,2-diol => NADPH + H+ + Catechol  (cytosol)

103. Glycerone phosphate phosphohydrolase (alkaline optimum) (rxn00743), EC 3.1.3.1
   H2O + Glycerone-phosphate => Phosphate + H+ + Glycerone  (cytosol)

104. Dethiobiotin:sulfur sulfurtransferase (rxn00796), EC 2.8.1.6
   2 S + Dethiobiotin => BIOT + H2S  (cytosol)

105. Biotin:apo-[acetyl-CoA:carbondioxide ligase (ADP-forming)] ligase (rxn06726), EC 6.3.4.15
   ATP + H+ + BIOT + Apo-[acetyl-CoA carboxylase] => PPi + AMP + Holo-[acetyl-CoA carboxylase]  (cytosol)

106. D-Galactose:NAD+ 1-oxidoreductase (rxn00809), EC 1.1.1.21
   NADH + Dulcose => NAD + 3 H+ + Galactose  (cytosol)

107. aldose-1-epimerase (rxn08582), EC 5.1.3.3
   beta D-Galactose <=> Galactose  (cytosol)

108. D-Galactose:NADP+ 1-oxidoreductase (rxn00811), EC 1.1.1.21
   NADPH + Dulcose => NADP + 3 H+ + Galactose  (cytosol)

109. 5-Methyltetrahyfrofolate:(acceptor) oxidoreductase (rxn00909), EC 1.5.1.20, 1.7.99.5
   5-10-Methylenetetrahydrofolate + FADH2 <=> FAD + 5-Methyltetrahydrofolate  (cytosol)

110. S-(5-deoxy-D-ribos-5-yl)-L-homocysteine homocysteine-lyase (rxn00955), EC 4.4.1.21
   H2O + S-Ribosylhomocysteine => D-Ribose + Homocysteine  (cytosol)

111. citrate hydro-lyase (rxn00973), EC 4.2.1.3
   Citrate <=> Isocitrate  (cytosol)

112. 10-Formyltetrahydrofolate:L-glutamate ligase (ADP-forming) (rxn01210), EC 6.3.2.12, 6.3.2.17
   ATP + L-Glutamate + 10-Formyltetrahydrofolate => ADP + Phosphate + H+ + 10-Formyl-THF-L-glutamate  (cytosol)

113. 10-Formyltetrahydrofolyl L-glutamate:L-glutamate gamma-ligase (rxn06882), EC 6.3.2.17
   ATP + L-Glutamate + 10-Formyl-THF-L-glutamate => ADP + Phosphate + H+ + 10-Formyl-THF-polyglutamate  (cytosol)

114. Lactose 6-phosphate galactohydrolase (rxn01228), EC 3.2.1.23
   H2O + Lactose-6-phosphate => Phosphate + H+ + LACT  (cytosol)

115. Lactose galactohydrolase (rxn00816), EC 3.2.1.108, 3.2.1.23
   H2O + LACT => D-Glucose + Galactose  (cytosol)

116. Amylomaltase (maltohexaose) (rxn08129), EC 2.4.1.25
   Maltose + Maltohexaose <=> D-Glucose + Maltoheptaose  (cytosol)

117. Glucokinase (rxn09502), EC 2.7.1.2
   ATP + D-Glucose => ADP + beta-D-Glucose 6-phosphate  (cytosol)

118. beta-glucosidase (methyl-alpha-D-glucoside) (rxn09978), EC 3.2.1.21
   H2O + alpha-Methyl-D-glucoside <=> D-Glucose + Methanol  (cytosol)

119. beta-glucosidase (rxn09979), EC 3.2.1.21
   H2O + beta-Methylglucoside <=> D-Glucose + Methanol  (cytosol)

120. Protein-L-glutamate-O4-methyl-ester acylhydrolase (rxn06196), EC 3.1.1.61
   H2O + Protein glutamate methyl ester <=> H+ + Methanol + Protein glutamate  (cytosol)

121. S-Adenosyl-L-methionine:protein-L-glutamate O-methyltransferase (rxn06195), EC 2.1.1.80
   S-Adenosyl-L-methionine + Protein glutamate => S-Adenosyl-homocysteine + Protein glutamate methyl ester  (cytosol)

122. butanoate:NAD+ delta2-oxidoreductase (rxn01237), EC 1.3.1.31
   NADH + H+ + 2-Butenoate => NAD + Butyrate  (cytosol)

123. N-Acyl-O-acetylneuraminate O-acetylesterase (rxn01321), EC 3.1.1.53
   H2O + N-Acetyl-O-acetylneuraminate => Acetate + H+ + Neu5Ac  (cytosol)

124. Pyrimidine-5'-nucleotide phosphoribo(deoxyribo)hydrolase (rxn01562), EC 3.2.2.10
   H2O + Pyrimidine 5'-nucleotide => 3 H+ + ribose-5-phosphate + Pyrimidine  (cytosol)

125. ATP:streptomycin 3''-adenylyltransferase (rxn01594), EC 2.7.7.47
   ATP + Streptomycin => PPi + 3''-Adenylylstreptomycin  (cytosol)

126. Shikimate:NADP+ 5-oxidoreductase (rxn01741), EC 1.1.1.25
   NADPH + H+ + 5-Dehydroshikimate => NADP + Shikimate  (cytosol)

127. Lactaldehyde:NAD+ 1-oxidoreductase (rxn01835), EC 1.1.1.21
   NADH + H+ + 2-Oxopropanal => NAD + Lactaldehyde  (cytosol)

128. Propane-1,2-diol:NAD+ 1-oxidoreductase (rxn01879), EC 1.1.1.21
   NADPH + H+ + Lactaldehyde => NADP + 1,2-Propanediol  (cytosol)

129. 2-Acyl-sn-glycero-3-phosphocholine acylhydrolase (rxn01982), EC 3.1.1.5
   H2O + 3-Lysolecithin => Carboxylic acid + H+ + Glycerophosphocholine  (cytosol)

130. (R)-10-Hydroxystearate 10-hydro-lyase (rxn02023), EC 4.2.1.53
   H2O + Oleate => (R)-10-Hydroxystearate  (cytosol)

131. 2-Propyn-1-al:NAD+ oxidoreductase (rxn02106), EC 1.2.1.3
   H2O + NAD + 2-Propyn-1-al => NADH + 2 H+ + Propynoate  (cytosol)

132. dTDPglucose 4-epimerase (rxn02138), EC 5.1.3.2
   dTDPglucose <=> dTDP-galactose  (cytosol)

133. 2-Acetolactate methylmutase (rxn02187), EC 5.4.99.3, 1.1.1.86
   2-Oxo-3-hydroxyisovalerate => ALCTT  (cytosol)

134. 3'-Ribonucleotide phosphohydrolase (rxn02195), EC 3.1.3.6
   H2O + 3'-Ribonucleotide => Phosphate + H+ + Ribonucleoside  (cytosol)

135. Nucleoside-2',3'-cyclic-phosphate 3'-nucleotidohydrolase (rxn02454), EC 3.1.4.16
   H2O + 2',3'-Cyclic nucleotide => Nucleoside 3'-phosphate  (cytosol)

136. Galactosylglycerol galactohydrolase (rxn02581), EC 3.2.1.23
   H2O + Galactosylglycerol => Glycerol + Galactose  (cytosol)

137. (S,S)-Butane-2,3-diol:NAD+ oxidoreductase (rxn02632), EC 1.1.1.76
   NAD + (S,S)-2,3-Butanediol <=> NADH + H+ + (S)-Acetoin  (cytosol)

138. Digalactosylceramide galactohydrolase (rxn02822), EC 3.2.1.22
   H2O + Digalactosylceramide => Galactose + Cerebroside  (cytosol)

139. N-Acetylmuramoyl-Ala amidohydrolase (rxn02875), EC 3.5.1.28
   H2O + N-Acetylmuramoyl-Ala <=> L-Alanine + N-Acetyl-D-muramoate  (cytosol)

140. N-Acetylmuramoyl-Ala amidohydrolase (rxn14346), EC 3.5.1.28
   H2O + N-Acetylmuramoyl-Ala <=> L-Alanine + N-Acetylmuramate  (cytosol)

141. Trihexosylceramide N-acetylhexosaminohydrolase (rxn02922), EC 3.2.1.52
   H2O + Globoside => N-Acetyl-D-chondrosamine + Trihexosylceramide  (cytosol)

142. (S)-4-Amino-5-oxopentanoate:NADP+ 5-oxidoreductase (rxn02990), EC 1.2.1.41
   NADP + Phosphate + L-Glutamate1-semialdehyde <=> NADPH + L-Glutamyl 1-phosphate  (cytosol)

143. Androstan-3alpha,17beta-diol:NAD+ oxidoreductase (rxn03008), EC 1.1.1.53
   NADH + H+ + Androstanolone => NAD + Androstan-3alpha,17beta-diol  (cytosol)

144. 1-(1-Alkenyl)-sn-glycero-3-phosphocholine acylhydrolase (rxn03102), EC 3.1.1.5
   H2O + 1-Alkenylglycerophosphocholine => H+ + Glycerophosphocholine + Alkenate  (cytosol)

145. UDPgalactose:beta-D-galactosyl-1,4-N-acetyl-D-glucosamine (rxn03123), EC 2.4.1.87
   UDP-galactose + N-Acetyllactosamine <=> UDP + alpha-D-Galactosyl-1,3-beta-D-galactosyl-1,4-N-acetyl-D-glucosamine  (cytosol)

146. UDPgalactose:beta-D-galactosyl-beta-1,4-N-acetyl-D-glucosaminyl- (rxn03158), EC 2.4.1.87
   UDP-galactose + beta-D-Galactosyl-beta-1,4-N-acetyl-D-glucosaminylglycopeptide <=> UDP + alpha-D-Galactosyl-1,3-D-galactosylbeta-1,4-N-acetyglucosaminyl- glycopeptide  (cytosol)

147. ATP:L-methione S-adenosyltransferase (rxn03264), EC 2.5.1.6
   H2O + ATP + Selenomethionine <=> Phosphate + PPi + Se-Adenosylselenomethionine  (cytosol)

148. rxn03282, EC 1.1.1.1
   NAD + 5beta-Cholestane-3alpha,7alpha,26-triol <=> NADH + H+ + 3alpha,7alpha-Dihydroxy-5beta-cholestan-26-al  (cytosol)

149. 3alpha,7alpha-Dihydroxy-5beta-cholestan-26-al:NAD+ oxidoreductase (rxn03106), EC 1.2.1.3
   H2O + NAD + 3alpha,7alpha-Dihydroxy-5beta-cholestan-26-al => NADH + 2 H+ + 3alpha,7alpha-Dihydroxy-5beta-cholestanate  (cytosol)

150. Selenocystathionine Lysteine-lyase (deaminating) (rxn03374), EC 4.4.1.1
   H2O + Selenocystathionine <=> NH3 + 2-Oxobutyrate + Selenocysteine  (cytosol)

151. Se-Adenosylselenohomocysteine hydrolase (rxn03378), EC 3.3.1.1
   H2O + Se-Adenosylselenohomocysteine <=> Adenosine + Selenohomocysteine  (cytosol)

152. Bilirubin beta-diglucuronide glucuronosohydrolase (rxn03387), EC 3.2.1.31
   2 H2O + 4 H+ + Bilirubin-bisglucuronoside => 2 Glucuronate + D-Urobilinogen  (cytosol)

153. Bilirubin beta-diglucuronide glucuronosohydrolase (rxn11641), EC 1.-.-.-, 3.2.1.31
   2 H2O + 6 H+ + Bilirubin-bisglucuronoside + Donor <=> 2 Glucuronate + D-Urobilinogen + Oxidized donor  (cytosol)

154. Undecaprenyl-diphospho-N-acetylmuramoyl-(N-acetylglucosamine)- (rxn03409), EC 6.3.1.2
   ATP + NH3 + Undecaprenyl-diphospho-N-acetylmuramoyl--N-acetylglucosamine-L-ala-D-glu-meso-2-6-diaminopimeloyl-D-ala-D-ala => ADP + Phosphate + H+ + Undecaprenyl-diphospho-N-acetylmuramoyl-(N-acetylglucosamine)-L-alanyl-D-glutaminyl-meso-2,6-diaminopimeloyl-D-alanyl-D-alanine  (cytosol)

155. Gal-beta1->3GalNAc-beta1->4Gal-beta1->4Glc-beta1->1'Cer (rxn03462), EC 3.2.1.23
   H2O + GA1 => Galactose + GA2  (cytosol)

156. beta-D-Galactosyl-1,4-beta-D-glucosylceramide (rxn02495), EC 3.2.1.52
   H2O + GA2 => N-Acetyl-D-chondrosamine + LacCer  (cytosol)

157. Acylneuraminyl hydrolase (rxn03465), EC 3.2.1.18
   H2O + GQ1 => Neu5Ac + GT1b  (cytosol)

158. rxn03467, EC 3.2.1.18
   H2O + GT1b => Neu5Ac + GD1b  (cytosol)

159. rxn03548, EC 1.1.1.1
   trans-3-Chloro-2-propene-1-ol => 2 H+ + 3-Chloroallyl aldehyde  (cytosol)

160. ADPglucose:sn-glycerol-3-phosphate 2-beta-D-glucosyltransferase (rxn03553), EC 1.2.1.3
   H2O + 3-Chloroallyl aldehyde => 3 H+ + cis-3-Chloroacrylic acid  (cytosol)

161. rxn03549, EC 1.1.1.1
   cis-3-Chloro-2-propene-1-ol => 2 H+ + 3-Chloroallyl aldehyde  (cytosol)

162. trans-hexaprenyltranstransferase (rxn03891), EC 2.5.1.30
   Isopentenyldiphosphate + all-trans-Hexaprenyl diphosphate => PPi + all-trans-Heptaprenyl diphosphate  (cytosol)

163. rxn12008, EC 2.5.1.-
   Isopentenyldiphosphate + all-trans-Heptaprenyl diphosphate => PPi + Farnesylfarnesylgeraniol  (cytosol)

164. (E)-octaprenyl-diphosphate:isopentenyl-diphosphate (rxn05028), EC 2.5.1.11
   Isopentenyldiphosphate + Farnesylfarnesylgeraniol => PPi + Solanesyl diphosphate  (cytosol)

165. (E)-nonaprenyl-diphosphate:isopentenyl-diphosphatenonaprenyltranstransferase (rxn14012), EC 2.5.1.-
   Isopentenyldiphosphate + Solanesyl diphosphate => PPi + all trans Decaprenyl diphosphate  (cytosol)

166. di-trans,poly-cis-decaprenyl-diphosphate:isopentenyl-diphosphate (rxn05030), EC 2.5.1.31
   Isopentenyldiphosphate + all trans Decaprenyl diphosphate => PPi + Bactoprenyl diphosphate  (cytosol)

167. murein polymerizing transglycosylase 2 (three linked units) (rxn08958)
   Undecaprenyl-diphospho-N-acetylmuramoyl--N-acetylglucosamine-L-ala-D-glu-meso-2-6-diaminopimeloyl-D-ala-D-ala + two linked disacharide pentapeptide murein units (uncrosslinked, middle of chain) <=> Bactoprenyl diphosphate + three linked disacharide pentapeptide murein units (uncrosslinked, middle of chain)  (cytosol)

168. murein crosslinking transpeptidase 1A:(A2pm->D-ala) (periplasm) (rxn08889)
   three linked disacharide pentapeptide murein units (uncrosslinked, middle of chain) <=> 2 D-Alanine + three disacharide linked murein units (pentapeptide crosslinked tetrapeptide (A2pm->D-ala) tetrapeptide corsslinked tetrapeptide (A2pm->D-ala)) (middle of chain)  (cytosol)

169. murein D,D-carboxypeptidase (murein5px4p) (periplasm) (rxn08890), EC 3.4.16.4
   H2O + two disacharide linked murein units, pentapeptide crosslinked tetrapeptide (A2pm->D-ala) (middle of chain) <=> D-Alanine + two disacharide linked murein units, tetrapeptide corsslinked tetrapeptide (A2pm->D-ala) (middle of chain)  (cytosol)

170. murein D,D-carboxypeptidase (murein5px4px4p) (periplasm) (rxn08891), EC 3.4.16.4
   H2O + three disacharide linked murein units (pentapeptide crosslinked tetrapeptide (A2pm->D-ala) tetrapeptide corsslinked tetrapeptide (A2pm->D-ala)) (middle of chain) <=> D-Alanine + three disacharide linked murein units (tetrapeptide crosslinked tetrapeptide (A2pm->D-ala) & tetrapeptide corsslinked tetrapeptide (A2pm->D-ala)) (middle of chain)  (cytosol)

171. murein D,D-carboxypeptidase (murein5p5p) (periplasm) (rxn08892), EC 3.4.16.4
   H2O + two linked disacharide pentapeptide murein units (uncrosslinked, middle of chain) <=> D-Alanine + two linked disacharide pentapeptide and tetrapeptide murein units (uncrosslinked, middle of chain)  (cytosol)

172. murein D,D-carboxypeptidase (murein5p4p) (periplasm) (rxn08893), EC 3.4.16.4
   H2O + two linked disacharide pentapeptide and tetrapeptide murein units (uncrosslinked, middle of chain) <=> D-Alanine + two linked disacharide tetrapeptide murein units (uncrosslinked, middle of chain)  (cytosol)

173. murein D,D-carboxypeptidase (murein5p3p) (periplasm) (rxn08894), EC 3.4.16.4
   H2O + two linked disacharide pentapeptide and tripeptide murein units (uncrosslinked, middle of chain) <=> D-Alanine + two linked disacharide tetrapeptide and tripeptide murein units (uncrosslinked, middle of chain)  (cytosol)

174. murein L,D-carboxypeptidase (murein4p4p) (periplasm) (rxn08927), EC 3.4.17.13
   H2O + two linked disacharide tetrapeptide murein units (uncrosslinked, middle of chain) <=> D-Alanine + two linked disacharide tetrapeptide and tripeptide murein units (uncrosslinked, middle of chain)  (cytosol)

175. murein L,D-carboxypeptidase (murein4p3p) (periplasm) (rxn08929), EC 3.4.17.13
   H2O + two linked disacharide tetrapeptide and tripeptide murein units (uncrosslinked, middle of chain) <=> D-Alanine + two linked disacharide tripeptide murein units (uncrosslinked, middle of chain)  (cytosol)

176. murein D,D-endopeptidase (murein5px4p) (periplasm) (rxn08897)
   H2O + two disacharide linked murein units, pentapeptide crosslinked tetrapeptide (A2pm->D-ala) (middle of chain) <=> two linked disacharide pentapeptide and tetrapeptide murein units (uncrosslinked, middle of chain)  (cytosol)

177. nitric oxide, NAD(P)H2:oxygen oxidoreductase (rxn03990), EC 1.14.12.17
   NADH + 2 O2 + 2 NO => NAD + H+ + 2 Nitrate  (cytosol)

178. nitric oxide, NADPH2:oxygen oxidoreductase (rxn03991), EC 1.14.12.17
   NADPH + 2 O2 + 2 NO => NADP + H+ + 2 Nitrate  (cytosol)

179. S-adenosyl-L-methionine:(E)-prop-1-ene-1,2,3-tricarboxylate (rxn04016), EC 2.1.1.144
   S-Adenosyl-L-methionine + trans-Aconitate => S-Adenosyl-homocysteine + (E)-3-(Methoxycarbonyl)pent-2-enedioate  (cytosol)

180. CoA:NADP+ oxidoreductase (rxn04960), EC 1.8.1.14
   NADPH + H+ + CoA-disulfide => NADP + 2 CoA  (cytosol)

181. tetradecanoyl-ACP:[acyl-carrier-protein] transferase (rxn05457), EC 2.3.1.1
   CoA + Myristoyl-ACP <=> Myristoyl-CoA + ACP  (cytosol)

182. G3POA_BS (rxn05269), EC 2.3.1.15
   Glycerol-3-phosphate + 0.1 Palmitoyl-CoA + 0.03 strcoa + 0.03 Myristoyl-CoA + 0.07 fa11coa + 0.17 fa12coa + 0.01 fa1coa + 0.2 fa3coa + 0.34 fa4coa + 0.05 fa6coa <=> CoA + 0.01 1ag3p_BS  (cytosol)

183. glycerol-3-phosphate O-acyltransferase (rxn10410), EC 2.3.1.15
   Glycerol-3-phosphate + 0.1 Palmitoyl-CoA + 0.03 strcoa + 0.03 Myristoyl-CoA + 0.07 Iso-C17:0 CoA + 0.17 Anteiso-C17:0 CoA + 0.01 Iso-C14:0 CoA + 0.2 Iso-C15:0 CoA + 0.34 Anteiso-C15:0 CoA + 0.05 Iso-C16:0 CoA <=> CoA + 0.01 1ag3p_BS  (cytosol)

184. myristoyl-glycerol-3-phosphate O-acyltransferase (rxn10203), EC 2.3.1.15
   Glycerol-3-phosphate + Myristoyl-CoA => CoA + 1-tetradecanoyl-sn-glycerol 3-phosphate  (cytosol)

185. 1-tetradecanoyl-sn-glycerol 3-phosphate O-acyltransferase (n-C14:0) (rxn08084), EC 2.3.1.51
   Myristoyl-ACP + 1-tetradecanoyl-sn-glycerol 3-phosphate => ACP + 1,2-ditetradecanoyl-sn-glycerol 3-phosphate  (cytosol)

186. 1-tetradec-7-enoyl-sn-glycerol 3-phosphate O-acyltransferase (n-C14:1) (rxn08085), EC 2.3.1.51
   Tetradecenoyl-ACP + 1-tetradec-7-enoyl-sn-glycerol 3-phosphate <=> ACP + 1,2-ditetradec-7-enoyl-sn-glycerol 3-phosphate  (cytosol)

187. 1-octadec-7-enoyl-sn-glycerol 3-phosphate O-acyltransferase (n-C18:1) (rxn08089), EC 2.3.1.51
   Octadecenoyl-ACP + 1-octadec-11-enoyl-sn-glycerol 3-phosphate <=> ACP + 1,2-dioctadec-11-enoyl-sn-glycerol 3-phosphate  (cytosol)

188. glycerol-3-phosphate acyltransferase (C14:1) (rxn08548), EC 2.3.1.15
   Glycerol-3-phosphate + Tetradecenoyl-ACP <=> ACP + 1-tetradec-7-enoyl-sn-glycerol 3-phosphate  (cytosol)

189. glycerol-3-phosphate acyltransferase (C18:1) (rxn08552), EC 2.3.1.15
   Glycerol-3-phosphate + Octadecenoyl-ACP <=> ACP + 1-octadec-11-enoyl-sn-glycerol 3-phosphate  (cytosol)

190. Lysophospholipase L1 (2-acylglycerophosphotidate, n-C18:1) (periplasm) (rxn08802), EC 3.1.1.5
   H2O + 1-octadec-11-enoyl-sn-glycerol 3-phosphate => H+ + Glycerol-3-phosphate + octadecenoate  (cytosol)

191. glycerol-3-phosphate acyltransferase (C12:0) (rxn08546), EC 2.3.1.15
   Glycerol-3-phosphate + Dodecanoyl-ACP => ACP + 1-dodecanoyl-sn-glycerol 3-phosphate  (cytosol)

192. 1-tetradecanoyl-sn-glycerol 3-phosphate O-acyltransferase (n-C12:0) (rxn08083), EC 2.3.1.51
   Dodecanoyl-ACP + 1-dodecanoyl-sn-glycerol 3-phosphate => ACP + 1,2-didodecanoyl-sn-glycerol 3-phosphate  (cytosol)

193. Lysophospholipase L1 (2-acylglycerophosphotidate, n-C12:0) (periplasm) (rxn08796), EC 3.1.1.5
   H2O + 1-dodecanoyl-sn-glycerol 3-phosphate => H+ + Glycerol-3-phosphate + ddca  (cytosol)

194. glycerol-3-phosphate acyltransferase (C14:0) (rxn08547), EC 2.3.1.15
   Glycerol-3-phosphate + Myristoyl-ACP => ACP + 1-tetradecanoyl-sn-glycerol 3-phosphate  (cytosol)

195. Lysophospholipase L1 (2-acylglycerophosphotidate, n-C14:0) (periplasm) (rxn08797), EC 3.1.1.5
   H2O + 1-tetradecanoyl-sn-glycerol 3-phosphate => H+ + Glycerol-3-phosphate + Myristic acid  (cytosol)

196. glycerol-3-phosphate acyltransferase (C16:0) (rxn08549), EC 2.3.1.15
   Glycerol-3-phosphate + Palmitoyl-ACP => ACP + 1-hexadecanoyl-sn-glycerol 3-phosphate  (cytosol)

197. 1-hexadecanoyl-sn-glycerol 3-phosphate O-acyltransferase (n-C16:0) (rxn08086), EC 2.3.1.51
   Palmitoyl-ACP + 1-hexadecanoyl-sn-glycerol 3-phosphate => ACP + 1,2-dihexadecanoyl-sn-glycerol 3-phosphate  (cytosol)

198. Lysophospholipase L1 (2-acylglycerophosphotidate, n-C16:0) (periplasm) (rxn08799), EC 3.1.1.5
   H2O + 1-hexadecanoyl-sn-glycerol 3-phosphate => H+ + Glycerol-3-phosphate + Palmitate  (cytosol)

199. glycerol-3-phosphate acyltransferase (C16:1) (rxn08550), EC 2.3.1.15
   Glycerol-3-phosphate + Hexadecenoyl-ACP => ACP + 1-hexadec-9-enoyl-sn-glycerol 3-phosphate  (cytosol)

200. 1-hexadec-7-enoyl-sn-glycerol 3-phosphate O-acyltransferase (n-C16:1) (rxn08087), EC 2.3.1.51
   Hexadecenoyl-ACP + 1-hexadec-9-enoyl-sn-glycerol 3-phosphate => ACP + 1,2-dihexadec-9-enoyl-sn-glycerol 3-phosphate  (cytosol)